# Protein processing in endoplasmic reticulum - Sphingomonas sanxanigenens
KEGG pathway ssan04141
Organism: Sphingomonas sanxanigenens (Prokaryotes > Bacteria > Alphaproteobacteria > Sphingomonas)
Projected from a reference pathway through KEGG orthologs, so not all of it need apply to this organism.
Class: Genetic Information Processing > Folding, sorting and degradation

Genes
NX02_24065: ATPase AAA [K13525]
NX02_18510: heat shock protein Hsp90 [K04079]
NX02_09300: hypothetical protein [K13993]
NX02_p0210: heat-shock protein [K13993]
NX02_p0395: heat-shock protein [K13993]
NX02_p0710: heat-shock protein [K13993]
